Fatty acid beta-oxidation in Candidatus Planktophila limnetica

Class: Lipid metabolism. Proteins placed by automatic annotation (unreviewed entries).

Member: 3-hydroxyacyl-CoA dehydrogenase (EC 1.1.1.35). Genes: PHILAsVB114_02775 (A0A249LF79)
  a (3S)-3-hydroxyacyl-CoA + NAD(+) = a 3-oxoacyl-CoA + NADH + H(+) [RHEA:22432]
